5,6,7,8-tetrahydromethanopterin biosynthesis in Aeropyrum pernix K1

Class: Cofactor biosynthesis. Proteins placed by automatic annotation (unreviewed entries).

Member: beta-ribofuranosylphenol 5'-phosphate synthase (EC 2.4.2.54). Genes: APE_2425 (Q9Y960), APE_1512 (Q9YBT7)
  5-phospho-alpha-D-ribose 1-diphosphate + 4-hydroxybenzoate + H(+) = 4-(beta-D-ribofuranosyl)phenol 5'-phosphate + CO2 + diphosphate [RHEA:48556]
